conversion of succinate to propanoate in Hypericibacter adhaerens
Subsystem of Hypericibacter-adhaerens (paromita98/RECONSTRUCTION-OF-GENOME-SCALE-METABOLIC-MODEL), a genome-scale metabolic model of Hypericibacter adhaerens. It holds 3 reactions and 7 genes.

1. (R)-Methylmalonyl-CoA CoA-carbonylmutase, EC 5.4.99.2
   L-methylmalonyl-CoA <=> Succinyl-CoA  (cytosol)
   Genes: NZ_CP042582_1_4775130_4773013 or NZ_CP042582_1_4912796_4910910

2. Propanoyl-CoA: succinate CoA-transferase, EC 2.8.3.27
   Succinate + Propionyl-CoA <=> Succinyl-CoA + Propionate  (cytosol)

3. methylmalonyl-CoA carboxy-lyase, EC 4.1.1.9
   H+ + L-methylmalonyl-CoA => CO2 + Propionyl-CoA  (cytosol)
   Genes: NZ_CP042582_1_1431674_1432903 or NZ_CP042582_1_1912744_1911545 or NZ_CP042582_1_2110113_2111642 or NZ_CP042582_1_2123568_2125187 or NZ_CP042582_1_3498466_3497210